# Protein modification > glycosylation > O-linked glycosylation > serine/threonine O-linked glycosylation

Organism: Carica papaya
Source: MapMan bin assignment (PLAZA 5.0)

Protein modification > glycosylation > O-linked glycosylation > serine/threonine O-linked glycosylation > O-fucosyltransferase (SPY) (1):
Cpa.g.sc104.95

Protein modification > glycosylation > O-linked glycosylation > serine/threonine O-linked glycosylation > N-acetylglucosamine transferase (SEC) (1):
- Cpa.g.sc51.46

Identifier: 18.1.2.2
Parent bin: Protein modification > glycosylation > O-linked glycosylation
Child terms with annotated genes: Protein modification > glycosylation > O-linked glycosylation > serine/threonine O-linked glycosylation > O-fucosyltransferase (SPY) (1); Protein modification > glycosylation > O-linked glycosylation > serine/threonine O-linked glycosylation > N-acetylglucosamine transferase (SEC) (1)
